Succinyl-CoA degradation in Anser cygnoides

Class: Ketone metabolism. Proteins placed by automatic annotation (unreviewed entries).

Sub-pathway: acetoacetyl-CoA from succinyl-CoA
Step 1 of 1: 3-oxoacid CoA-transferase (EC 2.8.3.5). Genes: OXCT1 (A0A8B9EUM5)
  a 3-oxo acid + succinyl-CoA = a 3-oxoacyl-CoA + succinate [RHEA:24564]
Step 1 of 1: 3-oxoacid CoA-transferase (EC 2.8.3.5). Genes: OXCT1 (A0A8B9EQC0)
  a 3-oxo acid + succinyl-CoA = a 3-oxoacyl-CoA + succinate [RHEA:24564]
  acetoacetate + succinyl-CoA = acetoacetyl-CoA + succinate [RHEA:25480]
